Organism: Utricularia gibba
Source: MapMan bin assignment (PLAZA 5.0)

Genes assigned to this bin (18):
unitig_0.g2190, unitig_21.g20321, unitig_736.g22436, unitig_8.g3562, unitig_578.g16356, unitig_899.g15098, unitig_744.g24468, unitig_578.g16045, unitig_0.g697, unitig_747.g22022, unitig_60.g25558, unitig_88.g27697, unitig_62.g23384, unitig_0.g2578, unitig_747.g21905, unitig_748.g8766, unitig_26.g10418, unitig_32.g11015

MapMan bin: Vesicle trafficking > exocytic trafficking > Exocyst complex > component EXO70
Identifier: 22.5.1.1
Parent bin: Vesicle trafficking > exocytic trafficking > Exocyst complex
